Organism: Durio zibethinus
Source: MapMan bin assignment (PLAZA 5.0)

Genes assigned to this bin (5):
Duzib106G0383, Duzib128G0094, Duzib133G0085, Duzib138G1002, Duzib177G1192

MapMan bin: Phytohormone action > gibberellin > perception and signal transduction > receptor protein (GID1)
Identifier: 11.6.2.1
Parent bin: Phytohormone action > gibberellin > perception and signal transduction
